Path2Models BMID000000142220: Glycine, serine and threonine metabolism
Organism: Octadecabacter antarcticus 307
32 reactions and 49 genes.
The model assigns no subsystems; reactions are grouped by the KEGG pathway of their KEGG reaction, so a group may be only a fragment of its pathway. Arrows are two-way because the pipeline did not curate directions.

- ATP + L-aspartate(1-) <=> 4-phosphonato-L-aspartic acid(2-) + ADP in the intracellular. ATP:L-aspartate 4-phosphotransferase (EC 2.7.2.4), encoded by OAN307_c38480.
- H(+) + 4-phosphonato-L-aspartic acid(2-) + NADPH <=> L-aspartate 4-semialdehyde + NADP(+) + phosphate in the intracellular. L-Aspartate-4-semialdehyde:NADP+ oxidoreductase (phosphorylating) (EC 1.2.1.11), encoded by OAN307_c04730.
- H(+) + NADH(2-) + L-aspartate 4-semialdehyde <=> L-homoserine zwitterion + NAD(+) in the intracellular. L-Homoserine:NAD+ oxidoreductase (EC 1.1.1.3), encoded by OAN307_c11200.
- H(+) + L-aspartate 4-semialdehyde + NADPH <=> L-homoserine zwitterion + NADP(+) in the intracellular. L-homoserine:NADP+ oxidoreductase (EC 1.1.1.3), encoded by OAN307_c11200.
- H(+) + 3-hydroxypyruvate + NADPH <=> D-glycerate + NADP(+) in the intracellular. D-Glycerate:NADP+ 2-oxidoreductase (EC 1.1.1.79, 1.1.1.81, 1.1.1.92), encoded by OAN307_c08130 or OAN307_c39920.
- H(+) + NADH(2-) + 3-hydroxypyruvate <=> D-glycerate + NAD(+) in the intracellular. D-Glycerate:NAD+ 2-oxidoreductase (EC 1.1.1.26, 1.1.1.29, 1.1.1.79, 1.1.1.81), encoded by OAN307_c08130 or OAN307_c39920.
- H(+) + NADH(2-) + 3-phospho-hydroxypyruvate <=> 3-phospho-D-glycerate + NAD(+) in the intracellular. 3-Phospho-D-glycerate:NAD+ 2-oxidoreductase (EC 1.1.1.95), encoded by OAN307_c20000 or OAN307_c30860 or OAN307_c47050.
- 3-phospho-D-glycerate <=> 2-phospho-D-glycerate in the intracellular. 2-Phospho-D-glycerate 2,3-phosphomutase (EC 5.4.2.1, 5.4.2.4), encoded by OAN307_c04390 or OAN307_c33150.
- H(+) + NADH(2-) + lipoylprotein <=> dihydrolipoylprotein + NAD(+) in the intracellular. dihydrolipoylprotein:NAD+ oxidoreductase (EC 1.8.1.4), encoded by OAN307_c28590 or OAN307_c41630.
- NH4(+) + dihydrolipoylprotein + (6R)-5,10-methylenetetrahydrofolate <=> (6S)-5,6,7,8-tetrahydrofolate + S(8)-aminomethyldihydrolipoylprotein in the intracellular. S-aminomethyldihydrolipoylprotein:(6S)-tetrahydrofolate aminomethyltransferase (ammonia-forming) (EC 2.1.2.10), encoded by OAN307_c32590 or OAN307_c42340 or OAN307_c37120.
- CO(2) + S(8)-aminomethyldihydrolipoylprotein <=> glycine + lipoylprotein in the intracellular. glycine:lipoylprotein oxidoreductase (decarboxylating and acceptor-aminomethylating) (EC 1.4.4.2), encoded by OAN307_c42320.
- L-serine + glyoxylate <=> glycine + 3-hydroxypyruvate in the intracellular. L-Serine:glyoxylate aminotransferase (EC 2.6.1.45), encoded by OAN307_c10730 or OAN307_c34550 or OAN307_c37120.
- glycine + acetaldehyde <=> L-allothreonine zwitterion in the intracellular. L-Allothreonine acetaldehyde-lyase (EC 4.1.2.48, 4.1.2.49, 4.1.2.5), encoded by OAN307_c08440.
- H2O + sarcosine + dioxygen <=> hydrogen peroxide + glycine + formaldehyde in the intracellular. sarcosine:oxygen oxidoreductase (demethylating) (EC 1.5.3.1), encoded by OAN307_c11290 or OAN307_c11300 or OAN307_c11310 or OAN307_c20660 or OAN307_c20680 or OAN307_c32980 or OAN307_c32990 or OAN307_c33000 or OAN307_c33030.
- H2O + Electron-transferring flavoprotein + N,N-dimethylglycine zwitterion <=> a reduced electron-transfer flavoprotein + sarcosine + formaldehyde in the intracellular. N,N-dimethylglycine:electron-transfer flavoprotein oxidoreductase (demethylating) (EC 1.5.8.4), encoded by OAN307_c07010 or OAN307_c24050 or OAN307_c24060 or OAN307_c42890 or OAN307_c46320.
- H2O + Electron-transferring flavoprotein + sarcosine <=> a reduced electron-transfer flavoprotein + glycine + formaldehyde in the intracellular. sarcosine:electron-transfer flavoprotein oxidoreductase (demethylating) (EC 1.5.8.3), encoded by OAN307_c11290 or OAN307_c11300 or OAN307_c11310 or OAN307_c20660 or OAN307_c20680 or OAN307_c32980 or OAN307_c32990 or OAN307_c33000 or OAN307_c33030.
- (6R)-5,10-methylenetetrahydrofolate + H2O + glycine <=> L-serine + (6S)-5,6,7,8-tetrahydrofolate in the intracellular. 5,10-Methylenetetrahydrofolate:glycine hydroxymethyltransferase (EC 2.1.2.1), encoded by OAN307_c37120 or OAN307_c32590 or OAN307_c42340.
- pyruvate + L-serine <=> L-alanine zwitterion + 3-hydroxypyruvate in the intracellular. L-Serine:pyruvate aminotransferase (EC 2.6.1.51), encoded by OAN307_c10730 or OAN307_c34550.
- H2O + O-phospho-L-serine <=> L-serine + phosphate in the intracellular. O-phospho-L-serine phosphohydrolase (EC 3.1.3.2, 3.1.3.26, 3.1.3.3, 3.1.3.8), encoded by OAN307_c04220.
- NH4(+) + pyruvate <=> L-serine in the intracellular. L-serine ammonia-lyase (EC 4.2.1.13, 4.3.1.15, 4.3.1.17, 4.3.1.19), encoded by OAN307_c16240 or OAN307_c04270 or OAN307_c10720 or OAN307_c39820 or OAN307_c43990.
- H2O + D-glyceraldehyde 3-phosphate + L-tryptophan zwitterion <=> L-serine + (1S,2R)-1-C-(indol-3-yl)glycerol 3-phosphate(2-) in the intracellular. L-serine hydro-lyase [adding 1-C-(indol-3-yl)glycerol 3-phosphate; L-tryptophan and glyceraldehyde-3-phosphate-forming] (EC 4.2.1.20), encoded by OAN307_c39380 or OAN307_c39470.
- glycine + acetaldehyde <=> L-threonine zwitterion in the intracellular. L-threonine acetaldehyde-lyase (glycine-forming) (EC 4.1.2.48, 4.1.2.5), encoded by OAN307_c08440.
- NH4(+) + 2-oxobutanoate <=> L-threonine zwitterion in the intracellular. L-threonine ammonia-lyase (2-oxobutanoate-forming) (EC 4.3.1.19), encoded by OAN307_c04270 or OAN307_c10720 or OAN307_c39820 or OAN307_c43990.
- O-phosphonato-L-homoserine(2-) + H2O <=> L-threonine zwitterion + phosphate in the intracellular. O-phospho-L-homoserine phosphate-lyase (adding water;L-threonine-forming) (EC 4.2.3.1, 4.2.99.2), encoded by OAN307_c38520.
- H(+) + glycine + succinyl-CoA(5-) <=> CoA + CO(2) + 5-aminolevulinate in the intracellular. succinyl-CoA:glycine C-succinyltransferase (decarboxylating) (EC 2.3.1.37), encoded by OAN307_c28800.
- 2-oxoglutarate + glycine <=> glyoxylate + L-glutamate in the intracellular. Glycine:2-oxoglutarate aminotransferase (EC 2.6.1.4, 2.6.1.44), encoded by OAN307_c10730 or OAN307_c34550.
- 2-oxoglutarate + O-phospho-L-serine <=> 3-phospho-hydroxypyruvate + L-glutamate in the intracellular. 3-Phosphoserine:2-oxoglutarate aminotransferase (EC 2.6.1.52), encoded by OAN307_c47060.
- H2O + 2 ferricytochrome c + glycine <=> 2 H(+) + NH4(+) + 2 ferrocytochrome c + glyoxylate in the intracellular. Glycine:ferricytochrome-c oxidoreductase (deaminating) (EC 1.4.2.1), encoded by OAN307_c10730 or OAN307_c34550.
- H2O + glycine + dioxygen <=> NH4(+) + hydrogen peroxide + glyoxylate in the intracellular. glycine:oxygen oxidoreductase (deaminating) (EC 1.4.3.19, 1.4.3.3), encoded by OAN307_c10730 or OAN307_c34550.
- H2O + creatine zwitterion <=> urea + sarcosine in the intracellular. Creatine amidinohydrolase (EC 3.5.3.3), encoded by OAN307_c09630.
- H2O + ectoine zwitterion <=> N-alpha-Acetyl-L-2,4-diaminobutyrate in the intracellular. R09800 (EC 4.2.1.108), encoded by OAN307_c10570.
- homocysteine zwitterion + betaine <=> N,N-dimethylglycine zwitterion + L-methionine zwitterion in the intracellular. Trimethylaminoacetate:L-homosysteine S-methyltransferase (EC 2.1.1.5), encoded by OAN307_c23840 or OAN307_c33560 or OAN307_c35240.